A KEGG organism pathway
Organism: Dickeya solani IPO 2222 (Prokaryotes > Bacteria > Enterobacteria > Dickeya)
Genes are placed on KEGG's reference pathway by orthology. The organism may not use every step.

Reaction sequence 1 (genes listed for only part of it):
(1) L-Glutamate => 4-Aminobutanoate. Reaction R00261. No gene is listed for this step.
(2) 4-Aminobutanoate <=> Succinate semialdehyde. 4-Aminobutanoate + 2-Oxoglutarate <=> Succinate semialdehyde + L-Glutamate (R01648, EC 2.6.1.19). Catalysed by 4-aminobutyrate aminotransferase: A4U42_20815.
(3) Succinate semialdehyde => Succinate. Succinate semialdehyde + NAD+ + H2O <=> Succinate + NADH + H+ (R00713, EC 1.2.1.16). Catalysed by succinate-semialdehyde dehydrogenase / glutarate-semialdehyde dehydrogenase: gabD (A4U42_20810). Alternatively: Succinate semialdehyde + NADP+ + H2O <=> Succinate + NADPH + H+ (R00714, EC 1.2.1.16, 1.2.1.79). Catalysed by succinate-semialdehyde dehydrogenase / glutarate-semialdehyde dehydrogenase: gabD.

Further reactions:
  Succinate <=> Fumarate. Quinone + Succinate <=> Hydroquinone + Fumarate (R02164, EC 1.3.5.1). Catalysed by succinate dehydrogenase flavoprotein subunit: sdhA (A4U42_15340); succinate dehydrogenase iron-sulfur subunit: sdhB (A4U42_15345); succinate dehydrogenase cytochrome b subunit: A4U42_15330; succinate dehydrogenase membrane anchor subunit: sdhD (A4U42_15335); succinate dehydrogenase flavoprotein subunit: A4U42_06515; succinate dehydrogenase iron-sulfur subunit: A4U42_06520; succinate dehydrogenase subunit C: A4U42_06525; succinate dehydrogenase subunit D: A4U42_06530.
  (R)-Malate <=> Pyruvate. (R)-Malate + NAD+ <=> Pyruvate + CO2 + NADH + H+ (R00215, EC 1.1.1.83). Catalysed by tartrate dehydrogenase/decarboxylase / D-malate dehydrogenase: A4U42_13465.
  Pyruvate => Acetyl-CoA. Acetyl-CoA + Formate <=> CoA + Pyruvate (R00212, EC 2.3.1.54). Catalysed by formate C-acetyltransferase: A4U42_18595.
  Pyruvate => (S)-2-Acetolactate. (S)-2-Acetolactate + CO2 <=> 2 Pyruvate (R00226, EC 2.2.1.6). Catalysed by acetolactate synthase I/II/III large subunit: A4U42_05565, A4U42_05630, A4U42_07745, A4U42_12465; acetolactate synthase I/III small subunit: ilvH (A4U42_05560), A4U42_05635; acetolactate synthase II small subunit: ilvM (A4U42_07740).
  (S)-2-Acetolactate => (R)-Acetoin. (S)-2-Acetolactate <=> (R)-Acetoin + CO2 (R02948, EC 4.1.1.5). Catalysed by acetolactate decarboxylase: A4U42_12460.
  (R)-Acetoin <=> (R,R)-Butane-2,3-diol. (R,R)-Butane-2,3-diol + NAD+ <=> (R)-Acetoin + NADH + H+ (R02946, EC 1.1.1.4). Catalysed by meso-butanediol dehydrogenase / (S,S)-butanediol dehydrogenase / diacetyl reductase: A4U42_03905, A4U42_11360.
  Diacetyl => (R)-Acetoin. (R)-Acetoin + NAD+ <=> Diacetyl + NADH + H+ (R02855, EC 1.1.1.303). Catalysed by meso-butanediol dehydrogenase / (S,S)-butanediol dehydrogenase / diacetyl reductase: A4U42_03905, A4U42_11360.
  Diacetyl => (S)-Acetoin. Diacetyl + NADH + H+ <=> (S)-Acetoin + NAD+ (R09078, EC 1.1.1.304). Catalysed by meso-butanediol dehydrogenase / (S,S)-butanediol dehydrogenase / diacetyl reductase: A4U42_03905, A4U42_11360.
  (S)-Acetoin <=> (S,S)-Butane-2,3-diol. (S,S)-Butane-2,3-diol + NAD+ <=> (S)-Acetoin + NADH + H+ (R03707, EC 1.1.1.76). Catalysed by meso-butanediol dehydrogenase / (S,S)-butanediol dehydrogenase / diacetyl reductase: A4U42_03905, A4U42_11360.
  Pyruvate => Acetyl-CoA. 2 Reduced ferredoxin + Acetyl-CoA + CO2 + 2 H+ <=> 2 Oxidized ferredoxin + Pyruvate + CoA (R01196, EC 1.2.7.1). Catalysed by pyruvate-ferredoxin/flavodoxin oxidoreductase: A4U42_06370, A4U42_12775.
  Butanal => Butanoyl-CoA. Butanal + CoA + NAD+ <=> Butanoyl-CoA + NADH + H+ (R01172, EC 1.2.1.10). Catalysed by acetaldehyde dehydrogenase / alcohol dehydrogenase: A4U42_19300.
  Crotonoyl-CoA <=> (S)-3-Hydroxybutanoyl-CoA. (S)-3-Hydroxybutanoyl-CoA <=> Crotonoyl-CoA + H2O (R03026, EC 4.2.1.17). Catalysed by 3-hydroxyacyl-CoA dehydrogenase / enoyl-CoA hydratase / 3-hydroxybutyryl-CoA epimerase: fadJ (A4U42_02140); 3-hydroxyacyl-CoA dehydrogenase / enoyl-CoA hydratase / 3-hydroxybutyryl-CoA epimerase / enoyl-CoA isomerase: fadB (A4U42_10145).
  (S)-3-Hydroxybutanoyl-CoA <=> Acetoacetyl-CoA. (S)-3-Hydroxybutanoyl-CoA + NAD+ <=> Acetoacetyl-CoA + NADH + H+ (R01975, EC 1.1.1.35). Catalysed by 3-hydroxyacyl-CoA dehydrogenase / enoyl-CoA hydratase / 3-hydroxybutyryl-CoA epimerase: fadJ; 3-hydroxyacyl-CoA dehydrogenase / enoyl-CoA hydratase / 3-hydroxybutyryl-CoA epimerase / enoyl-CoA isomerase: fadB.
  (S)-3-Hydroxybutanoyl-CoA <=> (R)-3-Hydroxybutanoyl-CoA (R03276, EC 5.1.2.3). Catalysed by 3-hydroxyacyl-CoA dehydrogenase / enoyl-CoA hydratase / 3-hydroxybutyryl-CoA epimerase: fadJ; 3-hydroxyacyl-CoA dehydrogenase / enoyl-CoA hydratase / 3-hydroxybutyryl-CoA epimerase / enoyl-CoA isomerase: fadB.
  meso-2,3-Butanediol <=> (R)-Acetoin. meso-2,3-Butanediol + NAD+ <=> (R)-Acetoin + NADH + H+ (R10505, EC 1.1.1.-). Catalysed by meso-butanediol dehydrogenase / (S,S)-butanediol dehydrogenase / diacetyl reductase: A4U42_03905, A4U42_11360.

Name of this pathway: Butanoate metabolism - Dickeya solani IPO 2222
KEGG pathway dso00650
Class: Metabolism > Carbohydrate metabolism
